PRPF38B: predicted functional interactions
Reactome functional interaction network. Organism: Homo sapiens.

- PRPF38B has a predicted functional interaction (classifier score) with ARGLU1 (0.91), HNRNPH1 (0.95), HNRNPL (0.91), LSM5 (0.91), SMNDC1 (0.88), SREK1 (0.89), SRSF11 (0.95).